Phospholipid biosynthesis I

Organism: Cicer arietinum
Source: Plant Reactome R-CAR-1119402; GO: phospholipid biosynthetic process (GO:0008654)

Inferred computationally, by protein orthology, from the curated rice pathway; names of forms and residue numbers follow that pathway's proteins.

Part of: Fatty acid and lipid metabolism

Steps, following the curated links (steps without a link are placed after those that make their inputs):

Reaction 1: G3P from DHAP
Reaction: DHAP + H+ + NAD(P)H → G3P + NAD(P)+
Compartment: cytosol
Where:
  DHAP = glycerone phosphate(2-)
  G3P = sn-glycerol 3-phosphate(2-)

Reaction 2: DHAP from G3P
Reaction: G3P [chloroplast stroma] + NAD+ [chloroplast] → DHAP [chloroplast] + NADH [chloroplast] + H+ [chloroplast]

Reaction 3: G3P from DHAP
Reaction: H+ [chloroplast] + NADH [chloroplast] + DHAP [chloroplast] → G3P [chloroplast stroma] + NAD+ [chloroplast]
Catalysed by: Ca_21671 [chloroplast stroma], glycerol-3-phosphate dehydrogenase [NAD(P)+] activity (EC 1.1.1.94)

Reaction 4: Synthesis of 1-acyl-sn-glycerol-3-phosphate
Reaction: G3P + acyl-CoA → 1-acyl LPA + CoA-SH
Compartment: cytosol
Catalysed by: Homologues of Glycerol-3-phosphate-O-acyltransferase [endoplasmic reticulum membrane], glycerol-3-phosphate O-acyltransferase activity (EC 2.3.1.15)
Where:
  1-acyl LPA = 1-acyl-sn-glycerol 3-phosphate
  CoA-SH = coenzyme A(4-)
  Homologues of Glycerol-3-phosphate-O-acyltransferase = any of Ca_17353, Ca_25130

Reaction 5: Synthesis of phosphatidic acid
Reaction: 1-acyl LPA + acyl-CoA → PA + CoA-SH
Compartment: cytosol
Catalysed by: Homologues of 1-acylglycerol-3-phosphate acyltransferase [endoplasmic reticulum membrane], 1-acylglycerol-3-phosphate O-acyltransferase activity (EC 2.3.1.51)
Where:
  PA = phosphatidate(2-)
  Homologues of 1-acylglycerol-3-phosphate acyltransferase = any of Ca_21721, Ca_07268
Next: step 6

Reaction 6: CDP-DAG synthesis
Reaction: CTP [cytosol] + PA [cytosol] → CDP-DAG [endoplasmic reticulum membrane] + PPi [cytosol]
Catalysed by: Homologues of phosphatidate cytidylyltransferase [endoplasmic reticulum membrane], phosphatidate cytidylyltransferase activity (EC 2.7.7.41)
Where:
  CDP-DAG = CDP-diacylglycerol(2-)
  Homologues of phosphatidate cytidylyltransferase = any of Ca_00689, Ca_16863
Next: step 7

Reaction 7: Synthesis of phosphatidylserine
Reaction: L-Ser [cytosol] + CDP-DAG [endoplasmic reticulum membrane] → CMP [cytosol] + PS [endoplasmic reticulum membrane]
Catalysed by: Ca_05552 [endoplasmic reticulum membrane], CDP-diacylglycerol-serine O-phosphatidyltransferase activity (EC 2.7.8.8)
Where:
  L-Ser = L-serine zwitterion
  CMP = cytidine 5'-monophosphate(2-)
  PS = 3-sn-phosphatidyl-L-serine

Reaction 8: Decarboxylation of phosphatidylserine
Reaction: PS [mitochondrial inner membrane] → PE [mitochondrial inner membrane] + CO2 [mitochondrial matrix]
Catalysed by: Phosphatidylserine decarboxylase [mitochondrial inner membrane], phosphatidylserine decarboxylase activity (EC 4.1.1.65)
Where:
  PE = phosphatidylethanolamine zwitterion
  Phosphatidylserine decarboxylase = any of Ca_02335, Ca_00110

Reaction 9: Synthesis of 1-acyl-sn-glycerol-3-phosphate
Reaction: acyl-CoA [chloroplast stroma] + G3P [chloroplast stroma] → 1-acyl-sn-glycerol-3-phosphate [chloroplast envelope] + CoA-SH [chloroplast stroma]
Catalysed by: Ca_11464 [chloroplast stroma], glycerol-3-phosphate O-acyltransferase activity (EC 2.3.1.15)

Reaction 10: Synthesis of phosphatidic acid
Reaction: 1-acyl-sn-glycerol-3-phosphate [chloroplast envelope] + acyl-CoA [chloroplast stroma] → PA [chloroplast envelope] + CoA-SH [chloroplast stroma]
Catalysed by: 1-acylglycerol-3-phosphate O-acyltransferase [chloroplast envelope], 1-acylglycerol-3-phosphate O-acyltransferase activity (EC 2.3.1.51)
Where:
  1-acylglycerol-3-phosphate O-acyltransferase = any of Ca_25158, Ca_10837

Reaction 11: DHAP from G3P
Reaction: G3P + NAD(P)+ → DHAP + H+ + NAD(P)H
Compartment: cytosol
Catalysed by: Glycerol-3-phosphate dehydrogenase, glycerol-3-phosphate dehydrogenase [NAD(P)+] activity (EC 1.1.1.94)
Where:
  Glycerol-3-phosphate dehydrogenase = any of Homologues of Glycerol-3-phosphate dehydrogenase, Ca_23566
  Homologues of Glycerol-3-phosphate dehydrogenase = any of Ca_14695, Ca_27084

Participating genes (16): Ca_00110, Ca_00689, Ca_02335, Ca_05552, Ca_07268, Ca_10837, Ca_11464, Ca_14695, Ca_16863, Ca_17353, Ca_21671, Ca_21721, Ca_23566, Ca_25130, Ca_25158, Ca_27084